# Photosynthesis > photophosphorylation > photosystem II > photosynthetic acclimation > non-photochemical quenching (NPQ) > qH-type antenna quenching > NPQ-regulatory protein (ROQH1)

Organism: Lupinus albus
Source: MapMan bin assignment (PLAZA 5.0)

Genes assigned to this bin (1):
- Lalb_Chr12g0210111

Identifier: 1.1.1.5.3.2.3
Parent bin: Photosynthesis > photophosphorylation > photosystem II > photosynthetic acclimation > non-photochemical quenching (NPQ) > qH-type antenna quenching
